One subsystem of EMBL GEMs Corynebacterium freiburgense DSM 45254, a genome-scale metabolic model of Corynebacterium freiburgense DSM 45254: 10 reactions and 10 genes.
The model file names no subsystems; reactions are grouped by the subsystem or pathway that their identifiers have in BiGG, VMH, KEGG or MetaCyc, so a group may be only a fragment of its pathway.

1. Oxoglutarate dehydrogenase (dihydrolipoamide S-succinyltransferase), EC 2.3.1.61
   CoA + S Succinyldihydrolipoamide => Succinyl-CoA + Dihydrolipoamide  (cytosol)
   Genes: WP_027011870.1

2. Fumarase, EC 4.2.1.2
   Fumarate + H2O <=> L-Malate  (cytosol)
   Genes: WP_027013243.1

3. Malate dehydrogenase, EC 1.1.1.37
   L-Malate + NAD+ <=> H+ + NADH + Oxaloacetate  (cytosol)
   Genes: WP_027011698.1 or WP_027013651.1

4. Citrate synthase, EC 2.3.3.3
   Acetyl-CoA + H2O + Oxaloacetate => Citrate + CoA + H+  (cytosol)
   Genes: WP_035112298.1

5. Aconitase, EC 4.2.1.3
   Citrate <=> Isocitrate  (cytosol)
   Genes: WP_027012330.1

6. Isocitrate dehydrogenase (NADP), EC 1.1.1.42
   Isocitrate + NADP+ <=> 2-Oxoglutarate + CO2 + NADPH  (cytosol)
   Genes: WP_027012800.1

7. 2 oxoglutarate decarboxylase, EC 4.1.1.71
   2-Oxoglutarate + H+ => CO2 + Succinic semialdehyde  (cytosol)
   Genes: WP_027013344.1

8. Citrate lyase, EC 4.1.3.6
   Citrate => Acetate + Oxaloacetate  (cytosol)
   Genes: WP_035112312.1

9. Malate dehydrogenase (ubiquinone 8 as acceptor)
   L-Malate + Ubiquinone-8 => Oxaloacetate + Ubiquinol-8  (cytosol)
   Genes: WP_027012058.1

10. Malate dehydrogenase (menaquinone 8 as acceptor)
   L-Malate + Menaquinone 8 => Menaquinol 8 + Oxaloacetate  (cytosol)
   Genes: WP_027012058.1

Subsystem: Citric Acid Cycle